Pathway: Pyrimidine metabolism - Mammaliicoccus stepanovicii
KEGG pathway sste00240
Organism: Mammaliicoccus stepanovicii (Prokaryotes > Bacteria > Bacilli > Mammaliicoccus)
Derived from the reference map by orthology, which does not show that the pathway is active here.
Class: Metabolism > Nucleotide metabolism

## Pyrimidine ribonucleotide biosynthesis, UMP => UDP/UTP,CDP/CTP (module M00052, complete in this genome)
(1) UMP <=> UDP. ATP + UMP <=> ADP + UDP (R00158, EC 2.7.4.22). Catalysed by uridylate kinase: pyrH (SAMEA4384403_1553).
(2) UDP <=> UTP. ATP + UDP <=> ADP + UTP (R00156, EC 2.7.4.6). Catalysed by nucleoside-diphosphate kinase: ndk (SAMEA4384403_1309).
(3) UTP => CTP. ATP + UTP + Ammonia <=> ADP + Orthophosphate + CTP (R00571, EC 6.3.4.2). Catalysed by CTP synthase: ctrA (SAMEA4384403_0626). Alternatively: ATP + UTP + L-Glutamine + H2O <=> ADP + Orthophosphate + CTP + L-Glutamate (R00573, EC 6.3.4.2). Catalysed by CTP synthase: ctrA.
(4) CTP <=> CDP. ATP + CDP <=> ADP + CTP (R00570, EC 2.7.4.6). Catalysed by nucleoside-diphosphate kinase: ndk.

## Deoxyribonucleotide biosynthesis, ADP/GDP/CDP/UDP => dATP/dGTP/dCTP/dUTP (module M00053, complete in this genome)
(1) ADP => dADP. dADP + Thioredoxin disulfide + H2O <=> Thioredoxin + ADP (R02017, EC 1.17.4.1). Catalysed by ribonucleoside-diphosphate reductase alpha chain: nrdE (SAMEA4384403_2086); ribonucleoside-diphosphate reductase beta chain: nrdF (SAMEA4384403_2085).
(2) dADP => dATP. ATP + dADP <=> ADP + dATP (R01137, EC 2.7.4.6). Catalysed by nucleoside-diphosphate kinase: ndk.
(3) New starting compound: GDP => dGDP. dGDP + Thioredoxin disulfide + H2O <=> GDP + Thioredoxin (R02019, EC 1.17.4.1). Catalysed by ribonucleoside-diphosphate reductase alpha chain: nrdE; ribonucleoside-diphosphate reductase beta chain: nrdF.
(4) dGDP => dGTP. ATP + dGDP <=> ADP + dGTP (R01857, EC 2.7.4.6). Catalysed by nucleoside-diphosphate kinase: ndk.
(5) New starting compound: CDP => dCDP. dCDP + Thioredoxin disulfide + H2O <=> Thioredoxin + CDP (R02024, EC 1.17.4.1). Catalysed by ribonucleoside-diphosphate reductase alpha chain: nrdE; ribonucleoside-diphosphate reductase beta chain: nrdF.
(6) dCDP <=> dCTP. ATP + dCDP <=> ADP + dCTP (R02326, EC 2.7.4.6). Catalysed by nucleoside-diphosphate kinase: ndk.
(7) New starting compound: UDP => dUDP. dUDP + Thioredoxin disulfide + H2O <=> Thioredoxin + UDP (R02018, EC 1.17.4.1). Catalysed by ribonucleoside-diphosphate reductase alpha chain: nrdE; ribonucleoside-diphosphate reductase beta chain: nrdF.
(8) dUDP <=> dUTP. ATP + dUDP <=> ADP + dUTP (R02331, EC 2.7.4.6). Catalysed by nucleoside-diphosphate kinase: ndk.

## De novo pyrimidine biosynthesis, glutamine (+ PRPP) => UMP (module M00051, partly present)
(1) L-Glutamine => Carbamoyl phosphate. 2 ATP + L-Glutamine + HCO3- + H2O <=> 2 ADP + Orthophosphate + L-Glutamate + Carbamoyl phosphate (R00575, EC 6.3.5.5). Catalysed by carbamoyl-phosphate synthase large subunit: carB (SAMEA4384403_1630); carbamoyl-phosphate synthase small subunit: carA (SAMEA4384403_1631).
(2) Carbamoyl phosphate => N-Carbamoyl-L-aspartate. Carbamoyl phosphate + L-Aspartate <=> Orthophosphate + N-Carbamoyl-L-aspartate (R01397, EC 2.1.3.2). Catalysed by aspartate carbamoyltransferase catalytic subunit: pyrB (SAMEA4384403_1633).
(3) N-Carbamoyl-L-aspartate <=> (S)-Dihydroorotate. (S)-Dihydroorotate + H2O <=> N-Carbamoyl-L-aspartate (R01993, EC 3.5.2.3). Catalysed by dihydroorotase: pyrC (SAMEA4384403_1632).
(4) (S)-Dihydroorotate <=> Orotate. (S)-Dihydroorotate + NAD+ <=> Orotate + H+ + NADH (R01869, EC 1.3.1.14). Catalysed by dihydroorotate dehydrogenase electron transfer subunit: pyrK (SAMEA4384403_1629); dihydroorotate dehydrogenase (NAD+) catalytic subunit: pyrD (SAMEA4384403_1628).
(5) Orotate + 5-Phospho-alpha-D-ribose 1-diphosphate <=> Orotidine 5'-phosphate. Orotidine 5'-phosphate + Diphosphate <=> Orotate + 5-Phospho-alpha-D-ribose 1-diphosphate (R01870, EC 2.4.2.10). Catalysed by orotate phosphoribosyltransferase: pyrE (SAMEA4384403_1626).
(6) Orotidine 5'-phosphate => UMP. Orotidine 5'-phosphate <=> UMP + CO2 (R00965, EC 4.1.1.23). Catalysed by orotidine-5'-phosphate decarboxylase: pyrF (SAMEA4384403_1627).

## Pyrimidine deoxyribonucleotide biosynthesis, UDP => dTTP (module M00938, partly present)
(1) UDP => dUDP. Reaction R02018 (nrdE, nrdF), as in step 7 of module M00053.
(2) dUDP <=> dUTP. Reaction R02331 (ndk), as in step 8 of module M00053.
(3) dUTP => dUMP. Reaction R02100. No gene is listed for this step.
(4) dUMP => dTMP. dUMP + 5,10-Methylenetetrahydrofolate <=> Dihydrofolate + dTMP (R02101, EC 2.1.1.45). Catalysed by thymidylate synthase: thyA (SAMEA4384403_1348).
(5) dTMP => dTDP. ATP + dTMP <=> ADP + dTDP (R02094, EC 2.7.4.9). Catalysed by dTMP kinase: tmk (SAMEA4384403_2396).
(6) dTDP <=> dTTP. ATP + dTDP <=> ADP + dTTP (R02093, EC 2.7.4.6). Catalysed by nucleoside-diphosphate kinase: ndk.

## Further reactions
  3-Ureidopropionate => beta-Alanine. 3-Ureidopropionate + H2O <=> beta-Alanine + CO2 + Ammonia (R00905, EC 3.5.1.6). Catalysed by beta-ureidopropionase / N-carbamoyl-L-amino-acid hydrolase: amaB (SAMEA4384403_0158).
  (R)-3-Ureidoisobutyrate => (R)-3-Amino-2-methylpropanoate. (R)-3-Ureidoisobutyrate + H2O <=> (R)-3-Amino-2-methylpropanoate + CO2 + Ammonia (R04666, EC 3.5.1.6). Catalysed by beta-ureidopropionase / N-carbamoyl-L-amino-acid hydrolase: amaB.
  Uracil => UMP. UMP + Diphosphate <=> Uracil + 5-Phospho-alpha-D-ribose 1-diphosphate (R00966, EC 2.4.2.9). Catalysed by uracil phosphoribosyltransferase: upp (SAMEA4384403_0643); pyrimidine operon attenuation protein / uracil phosphoribosyltransferase: pyrR (SAMEA4384403_1635).
  Uridine => UMP. ATP + Uridine <=> ADP + UMP (R00964, EC 2.7.1.48). Catalysed by uridine kinase: udk (SAMEA4384403_1152).
  Uracil <=> Pseudouridine 5'-phosphate. Uracil + D-Ribose 5-phosphate <=> Pseudouridine 5'-phosphate + H2O (R01055, EC 4.2.1.70). Catalysed by pseudouridylate synthase: psuG (SAMEA4384403_1745).
  Uridine => UMP. UTP + Uridine <=> UDP + UMP (R00967). Catalysed by uridine kinase: udk.
  Uridine => UMP. GTP + Uridine <=> GDP + UMP (R00968, EC 2.7.1.48). Catalysed by uridine kinase: udk.
  Uridine => UMP. ITP + Uridine <=> IDP + UMP (R00970). Catalysed by uridine kinase: udk.
  Uridine <=> Uracil. Uridine + Orthophosphate <=> Uracil + alpha-D-Ribose 1-phosphate (R01876, EC 2.4.2.2). Catalysed by pyrimidine-nucleoside phosphorylase: pdp (SAMEA4384403_0608).
  Uridine => UMP. dGTP + Uridine <=> dGDP + UMP (R01880). Catalysed by uridine kinase: udk.
  Uridine => UMP. dTTP + Uridine <=> dTDP + UMP (R02097). Catalysed by uridine kinase: udk.
  Uridine => UMP. dCTP + Uridine <=> dCDP + UMP (R02327). Catalysed by uridine kinase: udk.
  Uridine => UMP. dUTP + Uridine <=> dUDP + UMP (R02332). Catalysed by uridine kinase: udk.
  dUMP => dUDP. ATP + dUMP <=> ADP + dUDP (R02098, EC 2.7.4.9). Catalysed by dTMP kinase: tmk.
  Deoxyuridine => dUMP. ATP + Deoxyuridine <=> ADP + dUMP (R02099, EC 2.7.1.21). Catalysed by thymidine kinase: tdk (SAMEA4384403_0635).
  Deoxyuridine <=> Uracil. Deoxyuridine + Orthophosphate <=> Uracil + 2-Deoxy-D-ribose 1-phosphate (R02484, EC 2.4.2.2). Catalysed by pyrimidine-nucleoside phosphorylase: pdp.
  Thymidine => dTMP. ATP + Thymidine <=> ADP + dTMP (R01567, EC 2.7.1.21). Catalysed by thymidine kinase: tdk.
  Thymidine <=> Thymine + 2-Deoxy-D-ribose 1-phosphate. Thymidine + Orthophosphate <=> Thymine + 2-Deoxy-D-ribose 1-phosphate (R01570, EC 2.4.2.2). Catalysed by pyrimidine-nucleoside phosphorylase: pdp.
  Cytosine <=> Cytidine. Cytidine + Orthophosphate <=> Cytosine + alpha-D-Ribose 1-phosphate (R02296, EC 2.4.2.2). Catalysed by pyrimidine-nucleoside phosphorylase: pdp.
  Cytidine => CMP. ATP + Cytidine <=> ADP + CMP (R00513, EC 2.7.1.48). Catalysed by uridine kinase: udk.
  Cytidine => CMP. UTP + Cytidine <=> UDP + CMP (R00516). Catalysed by uridine kinase: udk.
  CMP <=> CDP. ATP + CMP <=> ADP + CDP (R00512, EC 2.7.4.25). Catalysed by CMP/dCMP kinase: cmk (SAMEA4384403_1299).
  dCMP => dUMP. dCMP + H2O <=> dUMP + Ammonia (R01663, EC 3.5.4.12). Catalysed by dCMP deaminase: SAMEA4384403_1171.
  Deoxycytidine => dCMP. ATP + Deoxycytidine <=> ADP + dCMP (R01666, EC 2.7.1.74). Catalysed by deoxyadenosine/deoxycytidine kinase: dck (SAMEA4384403_2300).
  dCMP <=> dCDP. ATP + dCMP <=> ADP + dCDP (R01665, EC 2.7.4.25). Catalysed by CMP/dCMP kinase: cmk.
  2'-Deoxy-5-hydroxymethylcytidine-5'-diphosphate => 2'-Deoxy-5-hydroxymethylcytidine-5'-triphosphate. 2'-Deoxy-5-hydroxymethylcytidine-5'-diphosphate + ATP <=> 2'-Deoxy-5-hydroxymethylcytidine-5'-triphosphate + ADP (R00139, EC 2.7.4.6). Catalysed by nucleoside-diphosphate kinase: ndk.
  Deoxycytidine => Deoxyuridine. Deoxycytidine + H2O <=> Deoxyuridine + Ammonia (R02485, EC 3.5.4.5). Catalysed by cytidine deaminase: cdd (SAMEA4384403_1193), SAMEA4384403_1660.
  Cytidine => CMP. GTP + Cytidine <=> GDP + CMP (R00517, EC 2.7.1.48). Catalysed by uridine kinase: udk.
  Cytidine => CMP. dATP + Cytidine <=> dADP + CMP (R01548). Catalysed by uridine kinase: udk.
  Cytidine => Uridine. Cytidine + H2O <=> Uridine + Ammonia (R01878, EC 3.5.4.5). Catalysed by cytidine deaminase: cdd, SAMEA4384403_1660.
  Cytidine => CMP. dGTP + Cytidine <=> dGDP + CMP (R02091). Catalysed by uridine kinase: udk.
  Cytidine => CMP. dCTP + Cytidine <=> dCDP + CMP (R02371). Catalysed by uridine kinase: udk.
  Cytidine => CMP. dUTP + Cytidine <=> dUDP + CMP (R02372). Catalysed by uridine kinase: udk.
  2',3'-Cyclic UMP => 3'-UMP. 2',3'-Cyclic UMP + H2O <=> 3'-UMP (R03538, EC 3.1.4.16). Catalysed by 2',3'-cyclic-nucleotide 2'-phosphodiesterase / 3'-nucleotidase: cpdB (SAMEA4384403_1830); 2',3'-cyclic-nucleotide 2'-phosphodiesterase: SAMEA4384403_1511.
  3'-UMP => Uridine. 3'-UMP + H2O <=> Uridine + Orthophosphate (R01877, EC 3.1.3.6). Catalysed by 2',3'-cyclic-nucleotide 2'-phosphodiesterase / 3'-nucleotidase: cpdB.
  2',3'-Cyclic CMP => 3'-CMP. 2',3'-Cyclic CMP + H2O <=> 3'-CMP (R03929, EC 3.1.4.16). Catalysed by 2',3'-cyclic-nucleotide 2'-phosphodiesterase / 3'-nucleotidase: cpdB; 2',3'-cyclic-nucleotide 2'-phosphodiesterase: SAMEA4384403_1511.
  3'-CMP => Cytidine. 3'-CMP + H2O <=> Cytidine + Orthophosphate (R02370, EC 3.1.3.6). Catalysed by 2',3'-cyclic-nucleotide 2'-phosphodiesterase / 3'-nucleotidase: cpdB.

## Modules complete in this genome
  Pyrimidine ribonucleotide biosynthesis, UMP => UDP/UTP,CDP/CTP (M00052)
  Deoxyribonucleotide biosynthesis, ADP/GDP/CDP/UDP => dATP/dGTP/dCTP/dUTP (M00053)
